Organism: Dioscorea dumetorum
Source: MapMan bin assignment (PLAZA 5.0)

Genes assigned to this bin (1):
- DDU256G0356

MapMan bin: Cytoskeleton organisation > nuclear dynamics > nuclear movement > SUN-WIP cytoskeleton-nucleoskeleton-linker complex > inner nuclear envelope component Cter-SUN
Identifier: 20.4.2.1.1
Parent bin: Cytoskeleton organisation > nuclear dynamics > nuclear movement > SUN-WIP cytoskeleton-nucleoskeleton-linker complex
